One subsystem of Path2Models BMID000000141554, a genome-scale metabolic model of Erwinia tasmaniensis Et1/99: 19 reactions and 18 genes.
The model assigns no subsystems; reactions are grouped by the KEGG pathway of their KEGG reaction, so a group may be only a fragment of its pathway. Arrows are two-way because the pipeline did not curate directions.

1. Acetyl-CoA:acetyl-CoA C-acetyltransferase, EC 2.3.1.16, 2.3.1.9
   CoA + acetoacetyl-CoA(4-) ⇌ 2 acetyl-CoA(4-)  (intracellular)
   Genes: ETA_08240 or ETA_24050

2. 3-Oxopropanoate:NAD+ oxidoreductase (decarboxylating, CoA-acetylating), EC 1.2.1.-, 1.2.1.18, 1.2.1.27
   CoA + 3-oxopropanoate + NAD(+) ⇌ NADH(2-) + CO(2) + acetyl-CoA(4-)  (intracellular)
   Genes: ETA_32930

3. 3-Oxopropanoate:NADP+ oxidoreductase (decarboxylating, CoA-acetylating), EC 1.2.1.-, 1.2.1.18
   CO(2) + acetyl-CoA(4-) + NADPH ⇌ CoA + 3-oxopropanoate + NADP(+)  (intracellular)
   Genes: ETA_32930

4. beta-alanine:2-oxoglutarate aminotransferase, EC 2.6.1.19, 2.6.1.55
   3-oxopropanoate + L-glutamate ⇌ beta-alanine zwitterion + 2-oxoglutarate  (intracellular)
   Genes: ETA_11900

5. L-Alanine:3-oxopropanoate aminotransferase, EC 2.6.1.18
   3-oxopropanoate + L-alanine zwitterion ⇌ beta-alanine zwitterion + pyruvate  (intracellular)
   Genes: ETA_11900

6. 3-oxopropanoate:NADP+ oxidoreductase (CoA-malonylating), EC 1.2.1.-, 1.2.1.18, 1.2.1.75
   H(+) + malonyl-CoA(5-) + NADPH ⇌ CoA + 3-oxopropanoate + NADP(+)  (intracellular)
   Genes: ETA_32930

7. Acetyl-CoA:carbon-dioxide ligase (ADP-forming), EC 6.4.1.2
   H(+) + malonyl-CoA(5-) + ADP + phosphate ⇌ acetyl-CoA(4-) + ATP + bicarbonate  (intracellular)
   Genes: ETA_02770 or ETA_02780 or ETA_09060 or ETA_11730

8. (S)-Methylmalonate semialdehyde:NAD+ oxidoreductase (CoA-propanoylating), EC 1.2.1.27
   CoA + NAD(+) + (S)-methylmalonate semialdehyde ⇌ NADH(2-) + CO(2) + propionyl-CoA(4-)  (intracellular)
   Genes: ETA_32930

9. 3-Oxopropanoate:NAD+ oxidoreductase (decarboxylating, CoA-acetylating), EC 1.2.1.18
   H(+) + NADH(2-) + (R)-methylmalonyl-CoA(5-) ⇌ CoA + NAD(+) + (S)-methylmalonate semialdehyde  (intracellular)
   Genes: ETA_32930

10. propanoyl-CoA:phosphate propanoyltransferase, EC 2.3.1.8, 2.3.1.n10
   CoA + propanoyl phosphate ⇌ propionyl-CoA(4-) + phosphate  (intracellular)
   Genes: ETA_11930

11. propanoyl-CoA:formate C-propanoyltransferase, EC 2.3.1.54
   formate + propionyl-CoA(4-) ⇌ CoA + 2-oxobutanoate  (intracellular)
   Genes: ETA_21480

12. Propionyladenylate:CoA propionyltransferase, EC 6.2.1.1, 6.2.1.17
   H(+) + AMP + propionyl-CoA(4-) ⇌ CoA + propanoyl-AMP(1-)  (intracellular)
   Genes: ETA_30680

13. ATP:propanoate adenylyltransferase, EC 2.8.3.1, 6.2.1.1, 6.2.1.17
   H(+) + ATP + propionate ⇌ diphosphate(3-) + propanoyl-AMP(1-)  (intracellular)
   Genes: ETA_30680

14. 3-Hydroxypropionyl-CoA hydro-lyase, EC 4.2.1.116, 4.2.1.17
   H2O + acryloyl-CoA(4-) ⇌ 3-hydroxypropanoyl-CoA(4-)  (intracellular)
   Genes: ETA_02460 or ETA_11500

15. glycerone-phosphate phosphate-lyase (methylglyoxal-forming), EC 4.2.3.3
   methylglyoxal + phosphate ⇌ glycerone phosphate  (intracellular)
   Genes: ETA_20970

16. (2S,3R)-3-Hydroxybutane-1,2,3-tricarboxylate hydro-lyase, EC 4.2.1.99
   (2S,3R)-3-hydroxybutane-1,2,3-tricarboxylate ⇌ (Z)-but-2-ene-1,2,3-tricarboxylate + H2O  (intracellular)
   Genes: ETA_08280

17. ATP:propanoate phosphotransferase, EC 2.7.2.1, 2.7.2.15
   ATP + propionate ⇌ propanoyl phosphate + ADP  (intracellular)
   Genes: ETA_11940

18. Succinate:CoA ligase (ADP-forming), EC 6.2.1.4, 6.2.1.5
   ADP + phosphate + succinyl-CoA(5-) ⇌ CoA + succinate(2-) + ATP  (intracellular)
   Genes: ETA_23010 or ETA_23020

19. Succinate:CoA ligase (GDP-forming), EC 6.2.1.4
   H(+) + CoA + succinate(2-) + GTP ⇌ GDP(2-) + phosphate + succinyl-CoA(5-)  (intracellular)
   Genes: ETA_23010 or ETA_23020

Subsystem: Propanoate metabolism